AGORA2 Paraclostridium bifermentans SU1074NT: Valine, leucine, and isoleucine metabolism
Organism: Paraclostridium bifermentans SU1074NT
15 reactions and 5 genes.
Reactions are grouped by the subsystem they have in other AGORA2 strains.

- (S)-3-Hydroxyisobutyryl-CoA + H2O → 3-hydroxy-2-methylpropanoate + CoA + H+ in the cytoplasm. 3-hydroxyisobutyryl-CoA hydrolase (EC 3.1.2.4), no gene assigned. MetaNetX MNXR32754.
- 3-hydroxy-2-methylpropanoate + NAD+ → H+ + (S)-Methylmalonate semialdehyde + NADH in the cytoplasm. 3-hydroxyisobutyrate dehydrogenase (EC 1.1.1.31), no gene assigned.
- CoA + (S)-Methylmalonate semialdehyde + NAD+ → CO2 + NADH + Propanoyl-CoA in the cytoplasm. (S)-Methylmalonate semialdehyde:NAD+ oxidoreductase (CoA-propanoylating) (EC 1.2.1.27), no gene assigned.
- 2 H2O + 3 L-leucine → CO2 + 2 Isocaproate + Isovalerate, 3-Methylbutanoate + 3 Ammonium in the cytoplasm. Leucine oxidation by gut bacteria, no gene assigned.
- H2O + L-leucine + NAD+ ⇌ 4-methyl-2-oxopentanoate + H+ + NADH + Ammonium in the cytoplasm. L-leucine:NAD+ oxidoreductase(deaminating) (EC 1.4.1.9), no gene assigned. MetaNetX MNXR93704.
- 4-methyl-2-oxopentanoate + CoA + NAD+ ⇌ CO2 + Isovaleryl-CoA + NADH in the cytoplasm. 2-oxoisovalerate dehydrogenase (acylating; 4-methyl-2-oxopentaoate) (EC 1.2.1.25), no gene assigned. MetaNetX MNXR3955.
- H2O + L-isoleucine + NAD+ ⇌ 3-methyl-2-oxopentanoate + H+ + NADH + Ammonium in the cytoplasm. ile-L[c]:nad[c]+ oxidoreductase(deaminating) (EC 1.4.1.9), no gene assigned. MetaNetX MNXR93748.
- 3-methyl-2-oxopentanoate + CoA + NAD+ → 2-methylbutanoyl-CoA(4-) + CO2 + NADH in the cytoplasm. 2-oxoisovalerate dehydrogenase (acylating; 3-methyl-2-oxopentanoate) (EC 1.2.1.25), no gene assigned. MetaNetX MNXR79602.
- 2 2-methylbutanoyl-CoA(4-) + O2 → 2 2-methylcrotonoyl-CoA(4-) + 2 H2O in the cytoplasm. (S)-2-methylbutanoyl-CoA:oxygen 2,3-oxidoreductase (EC 1.3.8.1), encoded by Paraclostridium_bifermentans_SU1074NT__.RAST.CDS.301 or Paraclostridium_bifermentans_SU1074NT__.RAST.CDS.2724. MetaNetX MNXR79601.
- 2-methylacetoacetyl-CoA(4-) + CoA → Acetyl-CoA + Propanoyl-CoA in the cytoplasm. 2-Methylacetyl-CoA thiolase (EC 2.3.1.16), encoded by Paraclostridium_bifermentans_SU1074NT__.RAST.CDS.300. MetaNetX MNXR342.
- Acetoacetate + Succinyl-CoA ⇌ Acetoacetyl-CoA + Succinate in the cytoplasm. 3-oxoacid CoA-transferase (Succinyl-CoA: acetoacetate) (EC 2.8.3.5), encoded by Paraclostridium_bifermentans_SU1074NT__.RAST.CDS.306 and Paraclostridium_bifermentans_SU1074NT__.RAST.CDS.307. MetaNetX MNXR3946.
- 4 H2O + 5 L-valine → CO2 + H+ + 6 Isobutyrate, 2-Methylpropanoate + 5 Ammonium in the cytoplasm. Valine oxidation by gut bacteria, no gene assigned.
- 2-Oxoglutarate + L-valine ⇌ 3-methyl-2-oxobutanoate + L-glutamate in the cytoplasm. Valine Transaminase (EC 2.6.1.42, 2.6.1.6), no gene assigned. KEGG R01214; MetaNetX MNXR96230.
- 3-methyl-2-oxobutanoate + CoA + NAD+ → CO2 + isobutyryl-CoA(4-) + NADH in the cytoplasm. 2-oxoisovalerate dehydrogenase (acylating; 3-methyl-2-oxobutanoate) (EC 1.2.1.25), no gene assigned.
- 2 isobutyryl-CoA(4-) + O2 → 2 2-Methylprop-2-enoyl-CoA + 2 H2O in the cytoplasm. acyl-CoA dehydrogenase (Isobutiryl-CoA) (EC 1.3.8.1), encoded by Paraclostridium_bifermentans_SU1074NT__.RAST.CDS.301 or Paraclostridium_bifermentans_SU1074NT__.RAST.CDS.2724. MetaNetX MNXR428.

Genes: Paraclostridium_bifermentans_SU1074NT__.RAST.CDS.301, Paraclostridium_bifermentans_SU1074NT__.RAST.CDS.2724, Paraclostridium_bifermentans_SU1074NT__.RAST.CDS.300, Paraclostridium_bifermentans_SU1074NT__.RAST.CDS.306, Paraclostridium_bifermentans_SU1074NT__.RAST.CDS.307